Legionella pneumophila D5916

Carbohydrate-active enzymes of this genome, by CAZy family (locus or protein name [GenBank protein]).
Taxonomy ID: 446
Lineage: cellular organisms; Bacteria; Pseudomonadati; Pseudomonadota; Gammaproteobacteria; Legionellales; Legionellaceae; Legionella
Glycoside Hydrolases (GH) in 22 proteins; GlycosylTransferases (GT) in 23 proteins; Carbohydrate Esterases (CE) in 3 proteins; Carbohydrate-Binding Modules (CBM) in 5 proteins

GH3
  PT257_05550 [WII18806.1]
  PT257_04485 [WII18609.1]
GH5
  PT257_09035 [WII16493.1]
GH13
  PT257_12900 [WII17217.1]
  PT257_07785 [WII19235.1]
  PT257_07795 [WII19237.1]
GH15
  PT257_02235 (LegY) [WII18175.1]
GH18
  PT257_10810 [WII16819.1]
  PT257_05110 [WII18727.1]
GH23
  PT257_03415 [WII18399.1]
GH23+CBM50+CBM50
  PT257_05140 [WII18732.1]
GH23+CBM50+CBM50+CBM50
  PT257_05850 [WII18864.1]
GH33
  PT257_00800 [WII17915.1]
GH37
  PT257_08810 [WII16452.1]
GH73
  PT257_05725 [WII18841.1]
GH102
  PT257_12985 [WII17233.1]
  PT257_09490 [WII16574.1]
GH103
  PT257_15280 (fragment) [WII17669.1]
  PT257_08770 (MltB) [WII19287.1]
  PT257_15315 [WII17675.1]
GHnc
  PT257_06385 [WII18969.1]
  PT257_06890 [WII19067.1]
GT2
  PT257_11785 [WII17006.1]
  PT257_12620 [WII17167.1]
  PT257_03970 [WII18509.1]
  PT257_06365 [WII18965.1]
  PT257_03975 [WII18510.1]
  PT257_04155 [WII18545.1]
GT4
  PT257_07570 [WII19195.1]
  PT257_15185 [WII17652.1]
  PT257_11760 [WII17001.1]
GT9
  PT257_14150 [WII17456.1]
GT19
  PT257_06185 (LpxB) [WII18930.1]
  PT257_15460 (LpxB) [WII17702.1]
GT28
  PT257_04100 [WII18534.1]
GT30
  PT257_11455 (WaaA) [WII16942.1]
GT32
  PT257_09410 [WII19289.1]
GT51
  PT257_04685 [WII18649.1]
  PT257_07745 (PbpC) [WII19229.1]
GT88
  PT257_06780 (Lgt3) [WII19045.1]
  PT257_14985 (Lgt2) [WII17613.1]
  PT257_06170 [WII18927.1]
GT119
  PT257_06200 (RodA) [WII18933.1]
  PT257_13720 (FtsW) [WII17373.1]
GT121
  PT257_04160 [WII18546.1]
CE4
  PT257_07595 [WII19200.1]
CE11
  PT257_13685 (LpxC) [WII17366.1]
CEnc
  PT257_11470 [WII16945.1]
CBM50
  PT257_14170 [WII19313.1]
  PT257_13620 [WII17353.1]
  PT257_05800 [WII18854.1]